UMP biosynthesis via salvage pathway in Callorhinchus milii

Class: Pyrimidine metabolism. Proteins placed by automatic annotation (unreviewed entries).

Sub-pathway: UMP from uridine
Step 1 of 1: uridine/cytidine kinase (EC 2.7.1.48). Genes: V9KIR5, V9L4S4, V9LJM2, LOC103172600 (A0A4W3H0S2), LOC103190407 (A0A4W3ILP9), ENSCMIG00000016340.1 (A0A4W3K4K6), si:ch211-243j20.2 (A0A4W3KBG6)
  uridine + ATP = UMP + ADP + H(+) [RHEA:16825]
  cytidine + ATP = CMP + ADP + H(+) [RHEA:24674]
Step 1 of 1: uridine/cytidine kinase (EC 2.7.1.48). Genes: V9KP93, V9L0H4, V9L548, V9LAP7, V9LFG6, V9LIZ1, LOC103190407 (A0A4W3IHM1), ENSCMIG00000016340.1 (A0A4W3J9T4), ENSCMIG00000018859.1 (A0A4W3JQK4), si:ch211-243j20.2 (A0A4W3JT04)
  cytidine + ATP = CMP + ADP + H(+) [RHEA:24674]
  uridine + ATP = UMP + ADP + H(+) [RHEA:16825]

Sub-pathway: uracil from uridine (phosphorylase route)
Step 1 of 1: uridine phosphorylase (EC 2.4.2.3); pyrimidine-nucleoside phosphorylase (EC 2.4.2.2). Genes: V9KEZ3, V9LEZ3, LOC103176259 (A0A4W3GWY8), upp2 (A0A4W3HWD9)
  uridine + phosphate = alpha-D-ribose 1-phosphate + uracil [RHEA:24388]

Not placed at a step:
Other members. Genes: si:ch211-243j20.2 (A0A4W3JVZ1)
